A KEGG organism pathway
Organism: Pseudomonas extremorientalis 1502IPR-01
The steps and any description are KEGG's general ones. This genome's genes are matched to them by orthology.
Only part of this genome's gene assignments is listed here.

Reactions
D-Erythrose 4-phosphate <=> 4-Phospho-D-erythronate. D-Erythrose 4-phosphate + NAD+ + H2O <=> 4-Phospho-D-erythronate + NADH + H+ (R01825, EC 1.2.1.72). Catalysed by D-erythrose 4-phosphate dehydrogenase: epd (LUU92_26800).
O-Phospho-4-hydroxy-L-threonine => 2-Amino-3-oxo-4-phosphonooxybutyrate. O-Phospho-4-hydroxy-L-threonine + NAD+ <=> 2-Amino-3-oxo-4-phosphonooxybutyrate + NADH + H+ (R05681, EC 1.1.1.262). Catalysed by 4-hydroxythreonine-4-phosphate dehydrogenase: pdxA (LUU92_26190).
2-Amino-3-oxo-4-phosphonooxybutyrate => 3-Amino-2-oxopropyl phosphate. 2-Amino-3-oxo-4-phosphonooxybutyrate <=> 3-Amino-2-oxopropyl phosphate + CO2 (R07406, EC 1.1.1.262). Catalysed by 4-hydroxythreonine-4-phosphate dehydrogenase: pdxA.

Name of this pathway: Vitamin B6 metabolism - Pseudomonas extremorientalis 1502IPR-01
KEGG pathway pext00750
Class: Metabolism > Metabolism of cofactors and vitamins
